MapMan bin: Amino acid metabolism > biosynthesis > serine family > non-photorespiratory serine
Species: Triticum turgidum
Database: MapMan bin assignment (PLAZA 5.0)
Identifier: 4.1.4.1
Parent bin: Amino acid metabolism > biosynthesis > serine family
Child terms with annotated genes: Amino acid metabolism > biosynthesis > serine family > non-photorespiratory serine > phosphoglycerate dehydrogenase (6); Amino acid metabolism > biosynthesis > serine family > non-photorespiratory serine > phosphoserine aminotransferase (2); Amino acid metabolism > biosynthesis > serine family > non-photorespiratory serine > phosphoserine phosphatase (3)

Amino acid metabolism > biosynthesis > serine family > non-photorespiratory serine > phosphoglycerate dehydrogenase (6):
TRITD1Av1G141680, TRITD1Bv1G134810, TRITD2Av1G274050, TRITD3Av1G058460, TRITD7Av1G259410, TRITD7Bv1G209740

Amino acid metabolism > biosynthesis > serine family > non-photorespiratory serine > phosphoserine aminotransferase (2):
TRITD4Av1G010610, TRITD4Bv1G162710

Amino acid metabolism > biosynthesis > serine family > non-photorespiratory serine > phosphoserine phosphatase (3):
TRITD2Av1G043580, TRITD7Av1G054040, TRITD7Bv1G029200
